Organism: Affinibrenneria salicis. Proteins placed by automatic annotation (unreviewed entries).

Member: phosphatidylglycerol--prolipoprotein diacylglyceryl transferase (EC 2.5.1.145). Genes: lgt (FJU30_17760, A0A5J5FV32)
  L-cysteinyl-[prolipoprotein] + a 1,2-diacyl-sn-glycero-3-phospho-(1'-sn-glycerol) = an S-1,2-diacyl-sn-glyceryl-L-cysteinyl-[prolipoprotein] + sn-glycerol 1-phosphate + H(+) [RHEA:56712]

Pathway: lipoprotein biosynthesis (diacylglyceryl transfer) (protein modification) in Affinibrenneria salicis.
